Clusters of the STRING functional association network
Organism: Streptomyces tsukubensis

Glycosyl hydrolase, family 13, catalytic domain, and Glycogen metabolism: OON83013.1, OON80608.1, OON80706.1, OON80610.1, glgB, B1H18_13590, glgE, OON79610.1, OON79734.1, OON75995.1, glgC, OON73429.1
Alpha amylase, catalytic domain, and Maltogenic Amylase, C-terminal: OON80608.1, OON80706.1, OON80610.1, glgB, B1H18_13590, glgE, OON79734.1
Mixed, incl. Glycogen metabolism, and Alpha-D-phosphohexomutase, conserved site: OON83013.1, OON79610.1, OON75995.1, glgC, OON73429.1
GH15-like domain, and Trehalose biosynthetic process: OON82380.1, B1H18_08380, OON80039.1, OON78750.1, OON78888.1
Alpha-amylase domain, and Amino acid/polyamine transporter I: OON82706.1, OON82785.1, OON78025.1, OON75629.1, OON72719.1, OON71591.1
Putative glycogen debranching enzyme, N-terminal, and Glycosyl hydrolases family 38 C-terminal domain 1: OON82607.1, OON80888.1, OON75188.1, OON73048.1, OON71321.1
Phosphoglycolate phosphatase-like, domain 2, and PAC2 family: OON83002.1, OON82208.1, OON82276.1, OON82278.1, OON82284.1, OON78335.1, OON76691.1, OON72439.1, OON72352.1, OON72040.1, OON71463.1
Haloacid dehalogenase-like hydrolase: OON83002.1, OON82208.1, OON78335.1, OON76691.1, OON72040.1
Mixed, incl. NodB homology domain, and Glycosyl transferase family 2: OON80601.1, OON76980.1, OON76981.1, OON74949.1, OON74967.1, OON74207.1, OON74208.1, OON72974.1, OON72975.1, OON72717.1, OON72768.1, OON72721.1
NodB homology domain, and LytR/CpsA/Psr regulator, C-terminal domain: OON80601.1, OON74949.1, OON74967.1, OON72974.1, OON72975.1, OON72721.1
Mixed, incl. seryl-tRNA aminoacylation, and GDP-mannose 4,6 dehydratase: OON81419.1, OON81420.1, OON81505.1, OON81506.1, OON81421.1
Mixed, incl. Mannosylation, and Lipoprotein: OON80613.1, OON79181.1, OON79182.1, OON79184.1, OON79185.1, lspA, OON77408.1, OON77344.1, lnt, OON74961.1, B1H18_25260, OON74400.1, OON74401.1, OON74439.1, OON74402.1, OON74250.1, OON74251.1, OON74252.1, B1H18_30945, B1H18_30960, lgt, OON71407.1, B1H18_34045, lnt-2, OON71394.1, OON71382.1, OON71383.1
Mixed, incl. Lipoprotein, and Capsule organization: lspA, lnt, B1H18_25260, OON74400.1, OON74401.1, OON74439.1, OON74402.1, B1H18_30945, lgt, B1H18_34045, lnt-2, OON71394.1, OON71382.1, OON71383.1
Mixed, incl. Lipoprotein, and NADP catabolic process: lspA, lnt, lgt, B1H18_34045, lnt-2, OON71394.1, OON71382.1, OON71383.1
Capsule organization, and D-arabinono-1,4-lactone oxidase: B1H18_25260, OON74400.1, OON74401.1, OON74439.1, OON74402.1, B1H18_30945
Mixed, incl. Mannosylation, and Methionine synthase domain: OON80613.1, OON79181.1, OON79182.1, OON79184.1, OON79185.1, OON77408.1, OON77344.1, OON74961.1, OON74250.1, OON74251.1, OON74252.1, B1H18_30960, OON71407.1
DPM1-like, and Glycosyltransferase RgtA/B/C/D-like: OON74250.1, OON74251.1, OON74252.1, B1H18_30960, OON71407.1
Mixed, incl. Sulfur metabolism, and Luciferase-like domain: OON82563.1, B1H18_00310, OON82564.1, OON82974.1, OON82565.1, OON82575.1, OON82589.1, OON82590.1, OON82598.1, OON82631.1, OON82762.1, OON82763.1, OON82764.1, OON82415.1, OON82282.1, OON82357.1, OON81060.1, OON81064.1, OON81065.1, OON81093.1, OON80703.1, OON80599.1, OON80711.1, OON80616.1, OON80712.1, OON80178.1, OON78892.1, OON78365.1, OON78366.1, OON77295.1, OON75384.1, OON73842.1, OON73850.1, OON73851.1, OON72424.1, OON72425.1, OON72442.1
Sulfur metabolism, and Luciferase-like domain: OON82563.1, B1H18_00310, OON82564.1, OON82974.1, OON82565.1, OON82598.1, OON82631.1, OON82762.1, OON82763.1, OON82764.1, OON82415.1, OON82282.1, OON82357.1, OON81064.1, OON81065.1, OON81093.1, OON80703.1, OON80599.1, OON80711.1, OON80616.1, OON80712.1, OON78365.1, OON78366.1, OON77295.1, OON73842.1, OON73850.1, OON73851.1, OON72424.1, OON72425.1, OON72442.1
Sulfur metabolism, and Luciferase-like domain: OON82563.1, OON82564.1, OON82598.1, OON82631.1, OON82762.1, OON82763.1, OON82764.1, OON82415.1, OON82282.1, OON82357.1, OON81064.1, OON81065.1, OON81093.1, OON80711.1, OON80616.1, OON80712.1, OON78365.1, OON78366.1, OON77295.1, OON73842.1, OON73850.1, OON73851.1, OON72424.1, OON72425.1, OON72442.1
Sulfur metabolism, and NMT1/THI5 like: OON82563.1, OON82564.1, OON82762.1, OON82763.1, OON82764.1, OON82415.1, OON82357.1, OON81093.1, OON80711.1, OON80616.1, OON80712.1, OON78365.1, OON78366.1, OON77295.1, OON73842.1, OON73850.1, OON73851.1, OON72424.1, OON72425.1, OON72442.1
Aliphatic sulfonates-binding protein, and Sulfur metabolism: OON82762.1, OON82763.1, OON82764.1, OON80711.1, OON80616.1, OON80712.1, OON78365.1, OON78366.1, OON73842.1, OON73850.1, OON73851.1
Aliphatic sulfonates-binding protein, and Sulfur metabolism: OON82762.1, OON82763.1, OON82764.1, OON80711.1, OON80616.1, OON80712.1
TauD/TfdA-like domain, and NADPH-dependent FMN reductase-like: OON82564.1, OON82415.1, OON81093.1, OON77295.1, OON72442.1
Flavin reductase like domain, and Acyl-CoA dehydrogenase, C-terminal domain: OON82575.1, OON82589.1, OON81060.1, OON78892.1, OON75384.1
Mixed, incl. F420-binding domain, putative, and Luciferase-like domain: OON82583.1, OON82048.1, OON82049.1, OON81711.1, OON81712.1, OON81714.1, OON81715.1, B1H18_06725, OON80764.1, OON80548.1, OON78053.1, OON77329.1, OON75580.1, OON74674.1, OON73835.1, B1H18_27185, OON73469.1, OON72429.1, fbiC, B1H18_31900, fbiD, map-3, OON71417.1, fbiB, fbiA
Mixed, incl. F420-binding domain, putative, and F420-0 metabolic process: OON82583.1, OON82048.1, OON82049.1, B1H18_06725, OON80764.1, OON80548.1, OON78053.1, OON77329.1, OON75580.1, OON74674.1, OON73835.1, B1H18_27185, OON73469.1, OON72429.1, fbiC, B1H18_31900, fbiD, fbiB, fbiA
Mixed, incl. F420-binding domain, putative, and F420-0 metabolic process: OON82583.1, B1H18_06725, OON80764.1, OON80548.1, OON78053.1, OON77329.1, OON75580.1, OON73835.1, fbiC, B1H18_31900, fbiD, fbiB, fbiA
Mixed, incl. F420-0 metabolic process, and FO synthase, subunit 2: OON82583.1, OON80548.1, OON75580.1, fbiC, fbiD, fbiB, fbiA
Protein initiator methionine removal, and beta-Alanine metabolism: OON81712.1, OON81714.1, OON81715.1, map-3, OON71417.1
Mixed, incl. Sulfur metabolism, and Pyridine nucleotide-disulphide oxidoreductase: OON82528.1, OON82544.1, OON82687.1, OON83006.1, OON83005.1, OON83007.1, OON82688.1, OON82732.1, OON82740.1, B1H18_01730, OON82783.1, OON82841.1, OON83060.1, OON82934.1, OON81765.1, B1H18_06505, OON81767.1, OON81962.1, OON81087.1, OON81088.1, OON80896.1, OON80617.1, OON80618.1, cysC, OON80619.1, OON80620.1, OON80621.1, OON80622.1, OON79662.1, B1H18_15620, OON78080.1, OON78065.1, OON77648.1, OON77651.1, OON77652.1, OON77653.1, OON77374.1, OON75110.1, OON74730.1, OON74167.1, OON72459.1, OON72055.1, OON71801.1, OON71608.1, OON71624.1
Mixed, incl. Pyridine nucleotide-disulphide oxidoreductase, and Nitrogen metabolism: OON82528.1, OON82687.1, OON83006.1, OON83005.1, OON83007.1, OON82688.1, B1H18_01730, OON82783.1, OON83060.1, OON82934.1, OON81765.1, B1H18_06505, OON81767.1, OON81962.1, OON81087.1, OON81088.1, OON80896.1, OON79662.1, B1H18_15620, OON78080.1, OON78065.1, OON77648.1, OON77652.1, OON77653.1, OON77374.1, OON74730.1, OON72055.1, OON71801.1, OON71608.1, OON71624.1
Mixed, incl. Pyridine nucleotide-disulphide oxidoreductase, and Nitrate metabolic process: OON82528.1, OON82687.1, OON83006.1, OON83005.1, OON83007.1, OON82688.1, B1H18_01730, OON82783.1, OON83060.1, OON82934.1, OON81765.1, B1H18_06505, OON81767.1, OON81087.1, OON81088.1, OON80896.1, OON79662.1, B1H18_15620, OON78080.1, OON77648.1, OON77374.1, OON74730.1, OON71801.1, OON71608.1, OON71624.1
Mixed, incl. Nitrate metabolic process, and Reductase C-terminal: OON82687.1, OON83006.1, OON83005.1, OON83007.1, OON82688.1, OON83060.1, OON82934.1, OON81765.1, B1H18_06505, OON81767.1, OON80896.1, OON79662.1, B1H18_15620, OON77648.1, OON77374.1, OON74730.1, OON71801.1, OON71608.1, OON71624.1
Nitrate metabolic process, and Reductase C-terminal: OON82687.1, OON83006.1, OON83005.1, OON83007.1, OON82688.1, OON81765.1, B1H18_06505, OON81767.1, OON80896.1, OON77648.1, OON74730.1, OON71608.1, OON71624.1
Nitrate metabolic process, and NADH-rubredoxin oxidoreductase, C-terminal: OON82687.1, OON83006.1, OON83005.1, OON83007.1, OON82688.1, OON81765.1, B1H18_06505, OON81767.1
Reductase C-terminal, and Rieske-like [2Fe-2S] domain: OON80896.1, OON77648.1, OON74730.1, OON71608.1, OON71624.1
Ferroxidase activity, and Haem oxygenase-like, multi-helical: OON81962.1, OON78065.1, OON77652.1, OON77653.1, OON72055.1
Mixed, incl. Sulfate assimilation, and 7Fe ferredoxin: OON82732.1, OON82740.1, OON82841.1, OON80617.1, OON80618.1, cysC, OON80619.1, OON80620.1, OON80621.1, OON80622.1, OON72459.1
Sulfate assimilation: OON80617.1, OON80618.1, cysC, OON80619.1, OON80621.1
